A KEGG organism pathway
Organism: Antarcticibacterium arcticum (Prokaryotes > Bacteria > Bacteroidota > Antarcticibacterium)
The steps and any description are KEGG's general ones. This genome's genes are matched to them by orthology.

[Reactions]
* Palmitoyl-CoA => Hexadecanoic acid. Palmitoyl-CoA + H2O <=> CoA + Hexadecanoic acid (R01274, EC 3.1.2.2, 3.1.2.-). Catalysed by acyl-CoA thioesterase I: FK178_02400.
* Octadecanoyl-[acyl-carrier protein] => Oleoyl-[acyl-carrier protein]. Octadecanoyl-[acyl-carrier protein] + 2 Reduced ferredoxin + Oxygen + 2 H+ <=> Oleoyl-[acyl-carrier protein] + 2 Oxidized ferredoxin + 2 H2O (R03370, EC 1.14.19.2). Catalysed by acyl-[acyl-carrier protein] desaturase: FK178_12695.

This pathway is Biosynthesis of unsaturated fatty acids - Antarcticibacterium arcticum.
KEGG pathway anp01040
Class: Metabolism > Lipid metabolism
